# Fatty acid biosynthesis - Skermanella rosea
KEGG pathway sroe00061
Organism: Skermanella rosea (Prokaryotes > Bacteria > Alphaproteobacteria > Skermanella)
Derived from the reference map by orthology, which does not show that the pathway is active here.
Class: Metabolism > Lipid metabolism

Fatty acid biosynthesis, elongation (module M00083, complete in this genome):
1. Acetyl-[acyl-carrier protein] + Malonyl-[acyl-carrier protein] => Acetoacetyl-[acp]. Acetyl-[acyl-carrier protein] + Malonyl-[acyl-carrier protein] <=> Acetoacetyl-[acp] + CO2 + Acyl-carrier protein (R04355, EC 2.3.1.179). Catalysed by 3-oxoacyl-[acyl-carrier-protein] synthase II: fabF (JL101_007415).
2. Acetoacetyl-[acp] <=> (3R)-3-Hydroxybutanoyl-[acyl-carrier protein]. Reaction R04533. No gene is listed for this step.
3. (3R)-3-Hydroxybutanoyl-[acyl-carrier protein] <=> But-2-enoyl-[acyl-carrier protein]. (3R)-3-Hydroxybutanoyl-[acyl-carrier protein] <=> But-2-enoyl-[acyl-carrier protein] + H2O (R04428, EC 4.2.1.59). Catalysed by 3-hydroxyacyl-[acyl-carrier-protein] dehydratase: fabZ (JL101_010805).
4. But-2-enoyl-[acyl-carrier protein] <=> Butyryl-[acp]. Butyryl-[acp] + NAD+ <=> But-2-enoyl-[acyl-carrier protein] + NADH + H+ (R04429, EC 1.3.1.9). Catalysed by enoyl-[acyl-carrier protein] reductase I: fabI (JL101_009335), fabI (JL101_016365); enoyl-[acyl-carrier protein] reductase II: JL101_020580. Alternatively: Butyryl-[acp] + NADP+ <=> But-2-enoyl-[acyl-carrier protein] + NADPH + H+ (R04430, EC 1.3.1.10). Catalysed by enoyl-[acyl-carrier protein] reductase I: fabI.
5. Butyryl-[acp] + Malonyl-[acyl-carrier protein] => 3-Oxohexanoyl-[acp]. Butyryl-[acp] + Malonyl-[acyl-carrier protein] <=> 3-Oxohexanoyl-[acp] + CO2 + Acyl-carrier protein (R04952, EC 2.3.1.179). Catalysed by 3-oxoacyl-[acyl-carrier-protein] synthase II: fabF.
6. 3-Oxohexanoyl-[acp] <=> (3R)-3-Hydroxyhexanoyl-[acyl-carrier protein]. Reaction R04953. No gene is listed for this step.
7. (3R)-3-Hydroxyhexanoyl-[acyl-carrier protein] <=> trans-Hex-2-enoyl-[acp]. (3R)-3-Hydroxyhexanoyl-[acyl-carrier protein] <=> trans-Hex-2-enoyl-[acp] + H2O (R04954, EC 4.2.1.59). Catalysed by 3-hydroxyacyl-[acyl-carrier-protein] dehydratase: fabZ.
8. trans-Hex-2-enoyl-[acp] <=> Hexanoyl-[acp]. Hexanoyl-[acp] + NAD+ <=> trans-Hex-2-enoyl-[acp] + NADH + H+ (R04955, EC 1.3.1.9). Catalysed by enoyl-[acyl-carrier protein] reductase I: fabI; enoyl-[acyl-carrier protein] reductase II: JL101_020580. Alternatively: Hexanoyl-[acp] + NADP+ <=> trans-Hex-2-enoyl-[acp] + NADPH + H+ (R04956, EC 1.3.1.10). Catalysed by enoyl-[acyl-carrier protein] reductase I: fabI.
9. Hexanoyl-[acp] + Malonyl-[acyl-carrier protein] => 3-Oxooctanoyl-[acp]. Hexanoyl-[acp] + Malonyl-[acyl-carrier protein] <=> 3-Oxooctanoyl-[acp] + CO2 + Acyl-carrier protein (R04957, EC 2.3.1.179). Catalysed by 3-oxoacyl-[acyl-carrier-protein] synthase II: fabF.
10. 3-Oxooctanoyl-[acp] <=> (3R)-3-Hydroxyoctanoyl-[acyl-carrier protein]. Reaction R04536. No gene is listed for this step.
11. (3R)-3-Hydroxyoctanoyl-[acyl-carrier protein] <=> trans-Oct-2-enoyl-[acp]. (3R)-3-Hydroxyoctanoyl-[acyl-carrier protein] <=> trans-Oct-2-enoyl-[acp] + H2O (R04537, EC 4.2.1.59). Catalysed by 3-hydroxyacyl-[acyl-carrier-protein] dehydratase: fabZ.
12. trans-Oct-2-enoyl-[acp] <=> Octanoyl-[acp]. Octanoyl-[acp] + NAD+ <=> trans-Oct-2-enoyl-[acp] + NADH + H+ (R04958, EC 1.3.1.9). Catalysed by enoyl-[acyl-carrier protein] reductase I: fabI; enoyl-[acyl-carrier protein] reductase II: JL101_020580. Alternatively: Octanoyl-[acp] + NADP+ <=> trans-Oct-2-enoyl-[acp] + NADPH + H+ (R04959, EC 1.3.1.10). Catalysed by enoyl-[acyl-carrier protein] reductase I: fabI.
13. Octanoyl-[acp] + Malonyl-[acyl-carrier protein] => 3-Oxodecanoyl-[acp]. Octanoyl-[acp] + Malonyl-[acyl-carrier protein] <=> 3-Oxodecanoyl-[acp] + CO2 + Acyl-carrier protein (R04960, EC 2.3.1.179). Catalysed by 3-oxoacyl-[acyl-carrier-protein] synthase II: fabF.
14. 3-Oxodecanoyl-[acp] <=> (3R)-3-Hydroxydecanoyl-[acyl-carrier protein]. Reaction R04534. No gene is listed for this step.
15. (3R)-3-Hydroxydecanoyl-[acyl-carrier protein] <=> trans-Dec-2-enoyl-[acp]. (3R)-3-Hydroxydecanoyl-[acyl-carrier protein] <=> trans-Dec-2-enoyl-[acp] + H2O (R04535, EC 4.2.1.59). Catalysed by 3-hydroxyacyl-[acyl-carrier-protein] dehydratase: fabZ.
16. trans-Dec-2-enoyl-[acp] <=> Decanoyl-[acp]. Decanoyl-[acp] + NAD+ <=> trans-Dec-2-enoyl-[acp] + NADH + H+ (R04961, EC 1.3.1.9). Catalysed by enoyl-[acyl-carrier protein] reductase I: fabI; enoyl-[acyl-carrier protein] reductase II: JL101_020580. Alternatively: Decanoyl-[acp] + NADP+ <=> trans-Dec-2-enoyl-[acp] + NADPH + H+ (R04962, EC 1.3.1.10). Catalysed by enoyl-[acyl-carrier protein] reductase I: fabI.
17. Decanoyl-[acp] + Malonyl-[acyl-carrier protein] => 3-Oxododecanoyl-[acp]. Decanoyl-[acp] + Malonyl-[acyl-carrier protein] <=> 3-Oxododecanoyl-[acp] + CO2 + Acyl-carrier protein (R04963, EC 2.3.1.179). Catalysed by 3-oxoacyl-[acyl-carrier-protein] synthase II: fabF.
18. 3-Oxododecanoyl-[acp] <=> (3R)-3-Hydroxydodecanoyl-[acyl-carrier protein]. Reaction R04964. No gene is listed for this step.
19. (3R)-3-Hydroxydodecanoyl-[acyl-carrier protein] <=> trans-Dodec-2-enoyl-[acp]. (3R)-3-Hydroxydodecanoyl-[acyl-carrier protein] <=> trans-Dodec-2-enoyl-[acp] + H2O (R04965, EC 4.2.1.59). Catalysed by 3-hydroxyacyl-[acyl-carrier-protein] dehydratase: fabZ.
20. trans-Dodec-2-enoyl-[acp] <=> Dodecanoyl-[acyl-carrier protein]. Dodecanoyl-[acyl-carrier protein] + NAD+ <=> trans-Dodec-2-enoyl-[acp] + NADH + H+ (R04724, EC 1.3.1.9). Catalysed by enoyl-[acyl-carrier protein] reductase I: fabI; enoyl-[acyl-carrier protein] reductase II: JL101_020580. Alternatively: Dodecanoyl-[acyl-carrier protein] + NADP+ <=> trans-Dodec-2-enoyl-[acp] + NADPH + H+ (R04725, EC 1.3.1.10). Catalysed by enoyl-[acyl-carrier protein] reductase I: fabI.
21. Dodecanoyl-[acyl-carrier protein] + Malonyl-[acyl-carrier protein] => 3-Oxotetradecanoyl-[acp]. Dodecanoyl-[acyl-carrier protein] + Malonyl-[acyl-carrier protein] <=> 3-Oxotetradecanoyl-[acp] + CO2 + Acyl-carrier protein (R04726, EC 2.3.1.179). Catalysed by 3-oxoacyl-[acyl-carrier-protein] synthase II: fabF.
22. 3-Oxotetradecanoyl-[acp] <=> (3R)-3-Hydroxytetradecanoyl-[acyl-carrier protein]. Reaction R04566. No gene is listed for this step.
23. (3R)-3-Hydroxytetradecanoyl-[acyl-carrier protein] <=> trans-Tetradec-2-enoyl-[acp]. (3R)-3-Hydroxytetradecanoyl-[acyl-carrier protein] <=> trans-Tetradec-2-enoyl-[acp] + H2O (R04568, EC 4.2.1.59). Catalysed by 3-hydroxyacyl-[acyl-carrier-protein] dehydratase: fabZ.
24. trans-Tetradec-2-enoyl-[acp] <=> Tetradecanoyl-[acp]. Tetradecanoyl-[acp] + NAD+ <=> trans-Tetradec-2-enoyl-[acp] + NADH + H+ (R04966, EC 1.3.1.9). Catalysed by enoyl-[acyl-carrier protein] reductase I: fabI; enoyl-[acyl-carrier protein] reductase II: JL101_020580. Alternatively: Tetradecanoyl-[acp] + NADP+ <=> trans-Tetradec-2-enoyl-[acp] + NADPH + H+ (R04967, EC 1.3.1.10). Catalysed by enoyl-[acyl-carrier protein] reductase I: fabI.
25. Tetradecanoyl-[acp] + Malonyl-[acyl-carrier protein] => 3-Oxohexadecanoyl-[acp]. Tetradecanoyl-[acp] + Malonyl-[acyl-carrier protein] <=> 3-Oxohexadecanoyl-[acp] + CO2 + Acyl-carrier protein (R04968, EC 2.3.1.179). Catalysed by 3-oxoacyl-[acyl-carrier-protein] synthase II: fabF.
26. 3-Oxohexadecanoyl-[acp] <=> (3R)-3-Hydroxypalmitoyl-[acyl-carrier protein]. Reaction R04543. No gene is listed for this step.
27. (3R)-3-Hydroxypalmitoyl-[acyl-carrier protein] <=> trans-Hexadec-2-enoyl-[acp]. (3R)-3-Hydroxypalmitoyl-[acyl-carrier protein] <=> trans-Hexadec-2-enoyl-[acp] + H2O (R04544, EC 4.2.1.59). Catalysed by 3-hydroxyacyl-[acyl-carrier-protein] dehydratase: fabZ.
28. trans-Hexadec-2-enoyl-[acp] <=> Hexadecanoyl-[acp]. Hexadecanoyl-[acp] + NAD+ <=> trans-Hexadec-2-enoyl-[acp] + NADH + H+ (R04969, EC 1.3.1.9). Catalysed by enoyl-[acyl-carrier protein] reductase I: fabI; enoyl-[acyl-carrier protein] reductase II: JL101_020580. Alternatively: Hexadecanoyl-[acp] + NADP+ <=> trans-Hexadec-2-enoyl-[acp] + NADPH + H+ (R04970, EC 1.3.1.10). Catalysed by enoyl-[acyl-carrier protein] reductase I: fabI.

Fatty acid biosynthesis, initiation (module M00082, complete in this genome):
1. Acetyl-CoA <=> Malonyl-CoA. ATP + Acetyl-CoA + HCO3- <=> ADP + Orthophosphate + Malonyl-CoA (R00742, EC 6.4.1.2). Catalysed by acetyl-CoA carboxylase, biotin carboxylase subunit: accC (JL101_006640); acetyl-CoA carboxylase carboxyl transferase subunit alpha: JL101_003140; acetyl-CoA carboxylase carboxyl transferase subunit beta: accD (JL101_004820); acetyl-CoA carboxylase biotin carboxyl carrier protein: accB (JL101_006645).
2. Malonyl-CoA => Malonyl-[acyl-carrier protein]. Malonyl-CoA + Acyl-carrier protein <=> CoA + Malonyl-[acyl-carrier protein] (R01626, EC 2.3.1.39). Catalysed by [acyl-carrier-protein] S-malonyltransferase: fabD (JL101_007400).
3. From the substrate of step 1: Acetyl-CoA => Acetyl-[acyl-carrier protein]. Reaction R01624. No gene is listed for this step.
4. Acetyl-[acyl-carrier protein] + Malonyl-[acyl-carrier protein] => Acetoacetyl-[acp]. Reaction R04355 (fabF), as in step 1 of module M00083.
- Alternative to steps 3-4: Acetyl-CoA + Malonyl-[acyl-carrier protein] => Acetoacetyl-[acp]. Acetyl-CoA + Malonyl-[acyl-carrier protein] <=> Acetoacetyl-[acp] + CoA + CO2 (R10707, EC 2.3.1.180). Catalysed by 3-oxoacyl-[acyl-carrier-protein] synthase III: JL101_022735.

Further reactions:
- Hexadecanoic acid => Palmitoyl-CoA. ATP + Hexadecanoic acid + CoA <=> AMP + Palmitoyl-CoA + Diphosphate (R01280, EC 6.2.1.3). Catalysed by long-chain-fatty-acid---CoA ligase: JL101_002690, JL101_003285, JL101_005545.
- Acyl-[acyl-carrier protein] + Malonyl-[acyl-carrier protein] => 3-Oxoacyl-[acyl-carrier protein]. Acyl-[acyl-carrier protein] + Malonyl-[acyl-carrier protein] <=> 3-Oxoacyl-[acyl-carrier protein] + CO2 + Acyl-carrier protein (R02768, EC 2.3.1.179). Catalysed by 3-oxoacyl-[acyl-carrier-protein] synthase II: fabF.
- (3R)-3-Hydroxyacyl-[acyl-carrier protein] <=> trans-2,3-Dehydroacyl-[acyl-carrier protein]. (3R)-3-Hydroxyacyl-[acyl-carrier protein] <=> trans-2,3-Dehydroacyl-[acyl-carrier protein] + H2O (R10208, EC 4.2.1.59). Catalysed by 3-hydroxyacyl-[acyl-carrier-protein] dehydratase: fabZ.
- trans-2,3-Dehydroacyl-[acyl-carrier protein] <=> Acyl-[acyl-carrier protein]. Acyl-[acyl-carrier protein] + NAD+ <=> trans-2,3-Dehydroacyl-[acyl-carrier protein] + NADH + H+ (R01403, EC 1.3.1.9). Catalysed by enoyl-[acyl-carrier protein] reductase I: fabI; enoyl-[acyl-carrier protein] reductase II: JL101_020580.
- trans-2,3-Dehydroacyl-[acyl-carrier protein] <=> Acyl-[acyl-carrier protein]. Acyl-[acyl-carrier protein] + NADP+ <=> trans-2,3-Dehydroacyl-[acyl-carrier protein] + NADPH + H+ (R01404, EC 1.3.1.10). Catalysed by enoyl-[acyl-carrier protein] reductase I: fabI.
- Hexadecanoyl-[acp] + Malonyl-[acyl-carrier protein] => 3-Oxostearoyl-[acp]. Hexadecanoyl-[acp] + Malonyl-[acyl-carrier protein] <=> 3-Oxostearoyl-[acp] + Acyl-carrier protein + CO2 (R07762, EC 2.3.1.179). Catalysed by 3-oxoacyl-[acyl-carrier-protein] synthase II: fabF.
- (3R)-3-Hydroxyoctadecanoyl-[acyl-carrier protein] <=> (2E)-Octadecenoyl-[acp]. (3R)-3-Hydroxyoctadecanoyl-[acyl-carrier protein] <=> (2E)-Octadecenoyl-[acp] + H2O (R07764, EC 2.3.1.-, 4.2.1.-). Catalysed by 3-hydroxyacyl-[acyl-carrier-protein] dehydratase: fabZ.
- (2E)-Octadecenoyl-[acp] <=> Octadecanoyl-[acyl-carrier protein]. (2E)-Octadecenoyl-[acp] + NADH + H+ <=> Octadecanoyl-[acyl-carrier protein] + NAD+ (R07765, EC 1.3.1.9). Catalysed by enoyl-[acyl-carrier protein] reductase I: fabI; enoyl-[acyl-carrier protein] reductase II: JL101_020580.
- Long-chain fatty acid => Long-chain acyl-CoA. ATP + Long-chain fatty acid + CoA <=> AMP + Diphosphate + Long-chain acyl-CoA (R00390, EC 6.2.1.3). Catalysed by long-chain-fatty-acid---CoA ligase: JL101_002690, JL101_003285, JL101_005545.

Modules complete in this genome:
- beta-Oxidation, acyl-CoA synthesis (M00086)
- Fatty acid biosynthesis, initiation (M00082)
- Fatty acid biosynthesis, elongation (M00083)
